EMBL GEMs Streptomyces violens NRRL ISP 5597: genome-scale metabolic model of Streptomyces violens NRRL ISP 5597
Built automatically with CarveMe from the RefSeq genome (Machado et al. 2018, PMID 30192979).

The model has 1971 reactions, 1364 metabolites and 1176 genes. Metabolites by compartment: cytosol 900, periplasm 237, extracellular space 227.
The model file names no subsystems; reactions are grouped by the subsystem or pathway that their identifiers have in BiGG, VMH, KEGG or MetaCyc, so a group may be only a fragment of its pathway.

Subsystems (reactions, genes):
- Exchange and demand reactions: 229, 0
- Transport, Inner Membrane: 168, 98
- Cofactor and Prosthetic Group Biosynthesis: 124, 127
- Transport: 117, 112
- Transport, Outer Membrane Porin: 112, 3
- Alternate Carbon Metabolism: 111, 132
- Nucleotide Salvage Pathway: 109, 71
- Cell Envelope Biosynthesis: 98, 50
- Glycerophospholipid metabolism: 89, 22
- Membrane Lipid Metabolism: 51, 35
- Transport, extracellular: 44, 35
- Arginine and proline metabolism: 42, 56
- Inorganic Ion Transport and Metabolism: 33, 22
- Reactions with no subsystem: 26, 21
- Purine and Pyrimidine Biosynthesis: 23, 26
- Methionine Metabolism: 21, 18
- Valine, leucine, and isoleucine metabolism: 20, 20
- Murein Recycling: 20, 11
- Tyrosine, Tryptophan, and Phenylalanine Metabolism: 20, 27
- Transport, Outer Membrane: 18, 2
- Aromatic Compounds Degradation, Toluene Pathway: 18, 9
- Glycolysis / Gluconeogenesis: 18, 38
- Carbohydrates and related molecules: 17, 12
- Histidine metabolism: 15, 23
- Oxidative Phosphorylation: 14, 26
- Threonine and Lysine Metabolism: 13, 24
- Fatty Acid Metabolism: 13, 9
- Aromatic Compounds Degradation, B Ketoadipate pathway: 12, 18
- Pyruvate metabolism: 12, 14
- Murein Biosynthesis: 12, 8
- Citric Acid Cycle: 12, 22
- Aromatic Compound degradation: 12, 8
- Folate Metabolism: 12, 13
- Membrane Metabolism: 11, 3
- Amino acids and related molecules: 10, 9
- Vitamins and Cofactor Biosynthesis: 10, 8
- Nitrogen metabolism: 10, 7
- Pentose phosphate pathway: 10, 16
- Cysteine Metabolism: 9, 20
- Glycine and Serine Metabolism: 9, 15
- 4 hydroxyphenylacetate catabolism: 8, 10
- Phosphate and sulfur: 8, 2
- Central Metabolism: 8, 13
- Tyrosine metabolism: 7, 8
- Alanine and Aspartate Metabolism: 7, 11
- Anaplerotic Reactions: 7, 8
- PHAs Metabolism: 6, 1
- Lysine metabolism: 6, 7
- Fatty acid activation: 6, 7
- Xylan Metabolism: 6, 3
- Lipids: 5, 5
- Sulfur metabolism: 5, 4
- Valine, leucine and isoleucine degradation: 5, 4
- Putative Transporters: 5, 4
- Glutamate metabolism: 5, 8
- Nucleotides and nucleic acids: 4, 1
- Butanoate metabolism: 4, 6
- TCA cycle: 4, 8
- Redox Metabolism: 4, 7
- Methylglyoxal Metabolism: 4, 9
- Other Amino Acid Metabolism: 4, 5
- Membrane bioenergetics: 4, 6
- Polyprenyl Metabolism: 4, 1
- Fructose and mannose metabolism: 4, 8
- Galactose metabolism: 4, 3
- Glycolysis: 3, 2
- Aromatic Acid Breakdown: 3, 5
- Pentose and glucuronate interconversions: 3, 4
- Fatty Acid Degradation: 3, 8
- Propanoate metabolism: 3, 8
- Nucleotide Metabolism: 3, 3
- Amino Acid Metabolism: 3, 5
- Glycerolipid metabolism: 3, 7
- Glyoxylate Metabolism: 3, 4
- Glyoxylate and dicarboxylate metabolism: 3, 6
- Glycine, serine, alanine, and threonine metabolism: 3, 3
- Mannan Metabolism: 3, 1
- Nucleotides: 2, 3
- Purine synthesis: 2, 1
- Coenzymes and prosthetic groups: 2, 2
- Purine metabolism: 2, 3
- Glycine, serine and threonine metabolism: 2, 3
- Alternate Carbon and Nitrogen source, Amines and Polyamines Metabolism: 2, 3
- Starch and sucrose metabolism: 2, 3
- Pyrimidine metabolism: 2, 2
- Folate biosynthesis: 2, 2
- Riboflavin metabolism: 2, 2
- Glucan Metabolism: 2, 3
- Glutathione metabolism: 2, 2
- Channel-type facilitator: 2, 2
- Laminarine Metabolism: 2, 3
- Mannitol Metabolism: 2, 1
- Sugar Metabolism: 2, 2
- NAD Metabolism: 2, 2
- Biomass and maintenance functions: 2, 4
- Gluconeogenesis: 2, 3
- Cofactor Metabolism: 2, 1
- Benzoate degradation: 1, 3
- Urea cycle and metabolism of amino groups: 1, 1
- Aminosugars metabolism: 1, 1
- Transport of unknown mechanism: 1, 0
- Thiamine metabolism: 1, 1
- IMP Biosynthesis: 1, 3
- Ubiquinone Biosynthesis: 1, 1
- Transport, ABC system: 1, 3
- UTP/CTP de novo Synthesis: 1, 1
- Phenylacetyl-CoA pathway: 1, 3
- Methane metabolism: 1, 2
- Iron uptake and metabolism: 1, 0
- Respiratory chain: 1, 2
- One carbon pool by folate: 1, 1
- Terpenoid backbone biosynthesis: 1, 1
- Citrate cycle (TCA cycle): 1, 1
- ICIT transport: 1, 1
- Photosynthesis: 1, 2
- Inositol phosphate metabolism: 1, 2
- Inositol Metabolism: 1, 1
- Nicotinate and nicotinamide metabolism: 1, 1
- Other: 1, 0
- Nitrite metabolism: 1, 1
- Photorespiration/Glyoxylate Degredation: 1, 1
- Phenylalanine metabolism: 1, 5
- Respiration: 1, 1
- CoA Biosynthesis: 1, 1
- Vitamin B6 metabolism: 1, 1
- Pyridoxine Metabolism: 1, 1
- Alternate Carbon source: 1, 0
- Secondary transporters: 1, 0
- Alanine, aspartate and glutamate metabolism: 1, 1
- Oxidoreduction of electron transfer metabolites: 1, 1
- Energy Metabolism: 1, 1
- Cofactor and Prosthetic Group Metabolism: 1, 5
- Tryptophan metabolism: 1, 5
- UREA CYCLE: 1, 4

Biomass reaction Biomass reaction: 0.000215957 10-Formyltetrahydrofolate + 0.497466 L-Alanine + 0.000215957 S-Adenosyl-L-methionine + 0.286451 L-Arginine + 0.233442 L-Asparagine + 0.233442 L-Aspartate + 52.4155 ATP + 0.00504062 Calcium + 0.00504062 Chloride + 0.000557809 Coenzyme A + 9.68419e-05 Co2+ + 0.129292 CTP + 0.000686609 Cu2+ + 0.0886878 L-Cysteine + 0.0253397 DATP + 0.0261638 DCTP + 0.0261638 DGTP + 0.0253397 DTTP + 0.000215957 Flavin adenine dinucleotide oxidized + 0.00650293 Fe2+ + 0.00756142 Fe3+ + 0.254849 L-Glutamine + 0.254849 L-Glutamate + 0.59329 Glycine + 0.208303 GTP + 47.0666 H2O + 0.0917461 L-Histidine + 0.281354 L-Isoleucine + 0.189029 Potassium + 0.436303 L-Leucine + 0.332324 L-Lysine + 0.148832 L-Methionine + 0.00840103 Magnesium + 0.000215957 5,10-Methylenetetrahydrofolate + 0.000669178 Mn2+ + 9.68419e-05 Menaquinol 8 + 0.00177318 Nicotinamide adenine dinucleotide + 0.000432883 Nicotinamide adenine dinucleotide phosphate + 0.179414 L-Phenylalanine + 0.214074 L-Proline + 0.000215957 Pyridoxal 5'-phosphate + 0.000215957 Riboflavin + 0.208977 L-Serine + 0.004201 Sulfate + 0.000215957 5,6,7,8-Tetrahydrofolate + 0.000215957 Thiamine diphosphate + 0.245675 L-Threonine + 0.0550478 L-Tryptophan + 0.133541 L-Tyrosine + 0.0968419 Undecaprenyl-diphospho-N-acetylmuramoyl-(N-acetylglucosamine)-L-ala-D-glu-meso-2,6-diaminopimeloyl-D-ala-D-ala + 0.139553 UTP + 0.409798 L-Valine + 0.000330231 Zinc => 52.2462 ADP + 52.2462 H+ + 52.242 Phosphate + 0.749462 Diphosphate